Organism: Persicirhabdus sediminis. Proteins placed by automatic annotation (unreviewed entries).

Sub-pathway: (R)-pantoate from 3-methyl-2-oxobutanoate
Step 2 of 2: 2-dehydropantoate 2-reductase (EC 1.1.1.169). Genes: JIN82_13335 (A0A8J7MHN9)
  (R)-pantoate + NADP(+) = 2-dehydropantoate + NADPH + H(+) [RHEA:16233]

Sub-pathway: beta-alanine from L-aspartate
Step 1 of 1: aspartate 1-decarboxylase (EC 4.1.1.11). Genes: panD (JIN82_03340, A0A8J7MCU5)
  L-aspartate + H(+) = beta-alanine + CO2 [RHEA:19497]

Sub-pathway: (R)-pantothenate from (R)-pantoate and beta-alanine
Step 1 of 1: pantoate--beta-alanine ligase (AMP-forming) (EC 6.3.2.1). Genes: panC (JIN82_12225, A0A8J7MFS0)
  (R)-pantoate + beta-alanine + ATP = (R)-pantothenate + AMP + diphosphate + H(+) [RHEA:10912]

Pathway: (R)-pantothenate biosynthesis (cofactor biosynthesis) in Persicirhabdus sediminis.
